Organism: Syntrophotalea acetylenica. Proteins placed by automatic annotation (unreviewed entries).

Member: cysteine desulfurase (EC 2.8.1.7). Genes: iscS (A7E75_14020, A0A1L3GJD6)
  (sulfur carrier)-H + L-cysteine = (sulfur carrier)-SH + L-alanine [RHEA:43892]

Pathway: iron-sulfur cluster biosynthesis (cofactor biosynthesis) in Syntrophotalea acetylenica.
